One subsystem of EMBL GEMs Legionella feeleii WO 44C, a genome-scale metabolic model of Legionella feeleii WO 44C: 6 reactions.
The model file names no subsystems; reactions are grouped by the subsystem or pathway that their identifiers have in BiGG, VMH, KEGG or MetaCyc, so a group may be only a fragment of its pathway.

reaction | equation | compartment | EC | gene rule | PMID
FAO10 | ATP + 9 Coenzyme A + 7 Flavin adenine dinucleotide oxidized + 8 H2O + 8 Nicotinamide adenine dinucleotide + Octadecenoate (n-C18:1) -> 9 Acetyl-CoA + AMP + 7 Flavin adenine dinucleotide reduced + 8 H+ + 8 Nicotinamide adenine dinucleotide - reduced + Diphosphate | cytosol | - | - | -
Fatty acid synthase  n C80   lumped reaction | Acetyl-CoA + 8 H+ + 3 Malonyl-CoA + 6 Nicotinamide adenine dinucleotide phosphate - reduced -> 3 CO2 + 4 Coenzyme A + 2 H2O + 6 Nicotinamide adenine dinucleotide phosphate + Octanoate (n-C8:0) | cytosol | 2.3.1.85 | - | -
PLIPA1E160 | H2O + Phosphatidylethanolamine (dihexadecanoyl, n-C16:0) -> 2-Acyl-sn-glycero-3-phosphoethanolamine (n-C16:0) + H+ + Hexadecanoate (n-C16:0) | cytosol | 3.1.1.32 | - | -
Fatty acid oxidation (n-C16:0) | ATP + 8 Coenzyme A + 7 Flavin adenine dinucleotide oxidized + 7 H2O + Hexadecanoate (n-C16:0) + 7 Nicotinamide adenine dinucleotide -> 8 Acetyl-CoA + AMP + 7 Flavin adenine dinucleotide reduced + 7 H+ + 7 Nicotinamide adenine dinucleotide - reduced + Diphosphate | cytosol | - | - | -
PLIPA1E180 | H2O + Phosphatidylethanolamine (dioctadecanoyl, n-C18:0) -> 2-Acyl-sn-glycero-3-phosphoethanolamine (n-C18:0) + H+ + Octadecanoate (n-C18:0) | cytosol | 3.1.1.32 | - | -
Fatty acid oxidation (octadecanoate) | ATP + 9 Coenzyme A + 8 Flavin adenine dinucleotide oxidized + 8 H2O + 8 Nicotinamide adenine dinucleotide + Octadecanoate (n-C18:0) -> 9 Acetyl-CoA + AMP + 8 Flavin adenine dinucleotide reduced + 8 H+ + 8 Nicotinamide adenine dinucleotide - reduced + Diphosphate | cytosol | - | - | -

Subsystem: Fatty Acid Metabolism